RNA polymerase in Crocosphaera subtropica ATCC 51142

Genome GCF_000017845.1 (Cyanobacteriota); 7 of 16 orthologous groups present.

- RpoA, DNA-directed RNA polymerase, alpha subunit/40 kD subunit (COG0202): CCE_RS19080 (WP_009543875.1, 314 aa)
- RpoB, DNA-directed RNA polymerase, beta subunit/140 kD subunit (COG0085): CCE_RS16470 (WP_009545344.1, 1104 aa)
- RpoC, DNA-directed RNA polymerase, beta' subunit/160 kD subunit (COG0086): CCE_RS16465 (WP_009545345.1, 1306 aa), CCE_RS18160 (WP_009547177.1, 628 aa)
- RpoD, DNA-directed RNA polymerase, sigma subunit (sigma70/sigma32) (COG0568): CCE_RS02885 (WP_009546680.1, 374 aa), CCE_RS03095 (WP_009545893.1, 328 aa), CCE_RS04160 (WP_279327067.1, 429 aa), CCE_RS08870 (WP_009545684.1, 420 aa), CCE_RS11060 (WP_009544965.1, 297 aa), CCE_RS16975 (WP_009545244.1, 318 aa)
- RpoE, DNA-directed RNA polymerase specialized sigma subunit, sigma24 family (COG1595): CCE_RS11465 (WP_009544879.1, 188 aa), CCE_RS19565 (WP_009543778.1, 217 aa), CCE_RS23720 (WP_009546212.1, 214 aa)
- RpoZ, DNA-directed RNA polymerase, subunit K/omega (COG1758): CCE_RS01095 (WP_008277364.1, 76 aa), CCE_RS02340 (WP_009546571.1, 78 aa)
- FliA, DNA-directed RNA polymerase specialized sigma subunit (COG1191): CCE_RS09740 (WP_009545855.1, 404 aa), CCE_RS12140 (WP_009544744.1, 258 aa), CCE_RS16935 (WP_009545251.1, 260 aa)
Not found in this genome: RpoE (COG3343), RpoEps (COG5503), RpoF (COG1460), RpoN (COG1508), RPB5 (COG2012), RPB7 (COG1095), RPB9 (COG1594), RPB11 (COG1761), RPC10 (COG1996)
